NECTIN signalling
Organism: Danio rerio
Source: CellChatDB

Ligand -> receptor pairs (+ joins subunits):
- nectin1b -> cadm3 (cell-cell contact; PMID 23027581)
- nectin1a -> cadm3 (cell-cell contact; PMID 23027581)
- nectin1b -> si:ch1073-15f19.2 (cell-cell contact; PMID 23027581)
- nectin1a -> si:ch1073-15f19.2 (cell-cell contact; PMID 23027581)
- nectin1b -> nectin4a (cell-cell contact; PMID 23027581)
- nectin1b -> nectin4b (cell-cell contact; PMID 23027581)
- nectin1a -> nectin4a (cell-cell contact; PMID 23027581)
- nectin1a -> nectin4b (cell-cell contact; PMID 23027581)
- nectin3b -> nectin1b (cell-cell contact; PMID 23027581)
- nectin3b -> nectin1a (cell-cell contact; PMID 23027581)
- nectin3b -> pvrl2l (cell-cell contact; PMID 23027581)
- nectin3b -> zgc:113337 (cell-cell contact; PMID 23027581)
- nectin3b -> si:ch73-22o12.1 (cell-cell contact; PMID 23027581)
- nectin3b -> zgc:172122 (cell-cell contact; PMID 23027581)
- nectin3b -> sc:d189 (cell-cell contact; PMID 23027581)
- nectin3b -> si:ch211-222f23.6 (cell-cell contact; PMID 23027581)
- nectin3b -> si:ch211-214p13.3 (cell-cell contact; PMID 23027581)
- nectin3b -> si:ch211-141e20.2 (cell-cell contact; PMID 23027581)
- nectin3b -> pvrl2l (cell-cell contact; KEGG: mmu04514; PMID 1313846)
- nectin3b -> si:ch211-222f23.6 (cell-cell contact; KEGG: mmu04514; PMID 1313846)
- nectin3b -> si:ch211-214p13.3 (cell-cell contact; KEGG: mmu04514; PMID 1313846)
- nectin3b -> zgc:113337 (cell-cell contact; KEGG: mmu04514; PMID 1313846)
- nectin3b -> si:ch211-141e20.2 (cell-cell contact; KEGG: mmu04514; PMID 1313846)
- nectin3b -> si:ch73-22o12.1 (cell-cell contact; KEGG: mmu04514; PMID 1313846)
- nectin3b -> zgc:172122 (cell-cell contact; KEGG: mmu04514; PMID 1313846)
- nectin3b -> sc:d189 (cell-cell contact; KEGG: mmu04514; PMID 1313846)
- pvrl2l -> cd226 (cell-cell contact; KEGG: mmu04514)
- zgc:113337 -> cd226 (cell-cell contact; KEGG: mmu04514)
- si:ch73-22o12.1 -> cd226 (cell-cell contact; KEGG: mmu04514)
- zgc:172122 -> cd226 (cell-cell contact; KEGG: mmu04514)
- sc:d189 -> cd226 (cell-cell contact; KEGG: mmu04514)
- pvrl2l -> pvrl2l (cell-cell contact; KEGG: mmu04514)
- pvrl2l -> si:ch211-222f23.6 (cell-cell contact; KEGG: mmu04514)
- pvrl2l -> si:ch211-214p13.3 (cell-cell contact; KEGG: mmu04514)
- pvrl2l -> zgc:113337 (cell-cell contact; KEGG: mmu04514)
- pvrl2l -> si:ch211-141e20.2 (cell-cell contact; KEGG: mmu04514)
- pvrl2l -> si:ch73-22o12.1 (cell-cell contact; KEGG: mmu04514)
- pvrl2l -> zgc:172122 (cell-cell contact; KEGG: mmu04514)
- pvrl2l -> sc:d189 (cell-cell contact; KEGG: mmu04514)
- zgc:113337 -> pvrl2l (cell-cell contact; KEGG: mmu04514)
- zgc:113337 -> si:ch211-222f23.6 (cell-cell contact; KEGG: mmu04514)
- zgc:113337 -> si:ch211-214p13.3 (cell-cell contact; KEGG: mmu04514)
- zgc:113337 -> zgc:113337 (cell-cell contact; KEGG: mmu04514)
- zgc:113337 -> si:ch211-141e20.2 (cell-cell contact; KEGG: mmu04514)
- zgc:113337 -> si:ch73-22o12.1 (cell-cell contact; KEGG: mmu04514)
- zgc:113337 -> zgc:172122 (cell-cell contact; KEGG: mmu04514)
- zgc:113337 -> sc:d189 (cell-cell contact; KEGG: mmu04514)
- si:ch73-22o12.1 -> pvrl2l (cell-cell contact; KEGG: mmu04514)
- si:ch73-22o12.1 -> si:ch211-222f23.6 (cell-cell contact; KEGG: mmu04514)
- si:ch73-22o12.1 -> si:ch211-214p13.3 (cell-cell contact; KEGG: mmu04514)
- si:ch73-22o12.1 -> zgc:113337 (cell-cell contact; KEGG: mmu04514)
- si:ch73-22o12.1 -> si:ch211-141e20.2 (cell-cell contact; KEGG: mmu04514)
- si:ch73-22o12.1 -> si:ch73-22o12.1 (cell-cell contact; KEGG: mmu04514)
- si:ch73-22o12.1 -> zgc:172122 (cell-cell contact; KEGG: mmu04514)
- si:ch73-22o12.1 -> sc:d189 (cell-cell contact; KEGG: mmu04514)
- zgc:172122 -> pvrl2l (cell-cell contact; KEGG: mmu04514)
- zgc:172122 -> si:ch211-222f23.6 (cell-cell contact; KEGG: mmu04514)
- zgc:172122 -> si:ch211-214p13.3 (cell-cell contact; KEGG: mmu04514)
- zgc:172122 -> zgc:113337 (cell-cell contact; KEGG: mmu04514)
- zgc:172122 -> si:ch211-141e20.2 (cell-cell contact; KEGG: mmu04514)
- zgc:172122 -> si:ch73-22o12.1 (cell-cell contact; KEGG: mmu04514)
- zgc:172122 -> zgc:172122 (cell-cell contact; KEGG: mmu04514)
- zgc:172122 -> sc:d189 (cell-cell contact; KEGG: mmu04514)
- sc:d189 -> pvrl2l (cell-cell contact; KEGG: mmu04514)
- sc:d189 -> si:ch211-222f23.6 (cell-cell contact; KEGG: mmu04514)
- sc:d189 -> si:ch211-214p13.3 (cell-cell contact; KEGG: mmu04514)
- sc:d189 -> zgc:113337 (cell-cell contact; KEGG: mmu04514)
- sc:d189 -> si:ch211-141e20.2 (cell-cell contact; KEGG: mmu04514)
- sc:d189 -> si:ch73-22o12.1 (cell-cell contact; KEGG: mmu04514)
- sc:d189 -> zgc:172122 (cell-cell contact; KEGG: mmu04514)
- sc:d189 -> sc:d189 (cell-cell contact; KEGG: mmu04514)
- nectin1b -> nectin3b (cell-cell contact; KEGG: mmu04514)
- nectin1a -> nectin3b (cell-cell contact; KEGG: mmu04514)

Ligand-side genes: nectin1a (Nectin 1a); nectin1b (Nectin 1b); nectin3b; pvrl2l; sc:d189; si:ch73-22o12.1; zgc:113337; zgc:172122
Receptor genes: cadm3; cd226; nectin1a (Nectin 1a); nectin1b (Nectin 1b); nectin3b; nectin4a; nectin4b; pvrl2l; sc:d189; si:ch1073-15f19.2; si:ch211-141e20.2; si:ch211-214p13.3; si:ch211-222f23.6; si:ch73-22o12.1; zgc:113337; zgc:172122